Organism: Micrococcus flavus. Proteins placed by automatic annotation (unreviewed entries).

Sub-pathway: UMP from uracil
Step 1 of 1: uracil phosphoribosyltransferase (EC 2.4.2.9). Genes: upp (BJ976_001831, A0A4Y8X2M1)
  UMP + diphosphate = 5-phospho-alpha-D-ribose 1-diphosphate + uracil [RHEA:13017]

Pathway: UMP biosynthesis via salvage pathway (pyrimidine metabolism) in Micrococcus flavus.
